Thiamine metabolism - Chlamydia felis Fe/C-56
KEGG pathway cfe00730
Organism: Chlamydia felis Fe/C-56 (Prokaryotes > Bacteria > Chlamydiota > Chlamydia)
Derived from the reference map by orthology, which does not show that the pathway is active here.
Class: Metabolism > Metabolism of cofactors and vitamins

## Thiamine salvage pathway, HMP/HET => TMP (module M00899, partly present)
1. 5-(2-Hydroxyethyl)-4-methylthiazole => 4-Methyl-5-(2-phosphooxyethyl)thiazole. ATP + 5-(2-Hydroxyethyl)-4-methylthiazole <=> ADP + 4-Methyl-5-(2-phosphooxyethyl)thiazole (R04448, EC 2.7.1.50). Catalysed by hydroxyethylthiazole kinase: thiM (CF0803).
2. New starting compound: 4-Amino-5-hydroxymethyl-2-methylpyrimidine => 4-Amino-2-methyl-5-(phosphooxymethyl)pyrimidine. Reaction R03471. No gene is listed for this step.
3. 4-Amino-2-methyl-5-(phosphooxymethyl)pyrimidine => 4-Amino-5-hydroxymethyl-2-methylpyrimidine diphosphate. Reaction R04509. No gene is listed for this step.
4. 4-Amino-5-hydroxymethyl-2-methylpyrimidine diphosphate + 4-Methyl-5-(2-phosphooxyethyl)thiazole => Thiamin monophosphate. 4-Amino-5-hydroxymethyl-2-methylpyrimidine diphosphate + 4-Methyl-5-(2-phosphooxyethyl)thiazole <=> Diphosphate + Thiamin monophosphate (R03223, EC 2.5.1.3). Catalysed by thiamine-phosphate pyrophosphorylase: thiE (CF0804).

## Further reactions
  4-Amino-5-hydroxymethyl-2-methylpyrimidine diphosphate + 2-(2-Carboxy-4-methylthiazol-5-yl)ethyl phosphate => Thiamin monophosphate. 4-Amino-5-hydroxymethyl-2-methylpyrimidine diphosphate + 2-(2-Carboxy-4-methylthiazol-5-yl)ethyl phosphate <=> Thiamin monophosphate + Diphosphate + CO2 (R10712, EC 2.5.1.3). Catalysed by thiamine-phosphate pyrophosphorylase: thiE.
  Thiamin diphosphate => Thiamin triphosphate. Thiamin diphosphate + ADP <=> Thiamin triphosphate + AMP (R11319, EC 2.7.4.3). Catalysed by adenylate kinase: adk2 (CF0474), adk1 (CF0265).
  D-Glyceraldehyde 3-phosphate + Pyruvate => 1-Deoxy-D-xylulose 5-phosphate. Pyruvate + D-Glyceraldehyde 3-phosphate <=> 1-Deoxy-D-xylulose 5-phosphate + CO2 (R05636, EC 2.2.1.7). Catalysed by 1-deoxy-D-xylulose-5-phosphate synthase: dxs (CF0699).
  [Enzyme]-cysteine + L-Cysteine => [Enzyme]-S-sulfanylcysteine. [Enzyme]-cysteine + L-Cysteine <=> [Enzyme]-S-sulfanylcysteine + L-Alanine (R07460, EC 2.8.1.7). Catalysed by cysteine desulfurase: nifS2 (CF0607), nifS1 (CF0109).
